Organism: Saccharomyces cerevisiae

Inferred computationally, by protein orthology, from the curated human pathway; names of forms and residue numbers follow that pathway's proteins.

Steps, following the curated links (steps without a link are placed after those that make their inputs):

Step 1. p-T68-CHEK2 dimerizes
Equation: 2 p-T68-CHEK2 (RAD53) → p-T68-CHEK2 dimer
Location: nucleoplasm
Where:
  p-T68-CHEK2 (RAD53): with O-phospho-L-threonine at 68
  p-T68-CHEK2 dimer = complex of 2 p-T68-CHEK2 (RAD53)
Evidence (PubMed): 19782031
Followed by: step 2

Step 2. p-T68-CHEK2 autophosphorylates
Equation: p-T68-CHEK2 dimer + 3 ATP → 3 ADP + 2 p-S,3T-CHEK2 (RAD53)
Location: nucleoplasm
Catalysed by: p-T68-CHEK2 dimer, protein serine/threonine kinase activity (EC 2.7.11.-)
Where:
  p-S,3T-CHEK2 (RAD53): with O-phospho-L-threonine at 68, O-phospho-L-serine at 379, O-phospho-L-threonine at 383, O-phospho-L-threonine at 387
Evidence (PubMed): 18644861, 11390408, 19782031
Leads on, in another pathway, to: Phosphorylation of Cdc25C at Ser216 by CHEK2; Phosphorylation of CDC25A by CHEK2

Step 3. ATM phosphorylates NBN
Equation: DNA DSBs:MRN:p-S1981,Ac-K3016-ATM:KAT5 + ATP → ADP + DNA DSB:p-MRN:p-S1981,Ac-K3016-ATM:KAT5
Location: nucleoplasm
Catalysed by: DNA DSBs:MRN:p-S1981,Ac-K3016-ATM:KAT5, protein serine/threonine kinase activity (active unit: Homologues of p-S1981,Ac-K3016-ATM) (EC 2.7.11.-)
Where:
  DNA DSBs:MRN:p-S1981,Ac-K3016-ATM:KAT5 = complex of KAT5 (SAS2), DNA DSBs:MRN, Homologues of p-S1981,Ac-K3016-ATM
  DNA DSBs:MRN = complex of MRN, DNA double-strand break ends
  MRN = complex of Ghost homologue of NBN, MRE11A, RAD50
  Homologues of p-S1981,Ac-K3016-ATM = any of phospho-TEL1, phospho-MEC1
  phospho-TEL1: with O-phospho-L-serine at 1981, N6-acetyl-L-lysine at 3016
  phospho-MEC1: with O-phospho-L-serine at 1981, N6-acetyl-L-lysine at 3016
  DNA DSB:p-MRN:p-S1981,Ac-K3016-ATM:KAT5 = complex of KAT5 (SAS2), DNA DSBs:p-MRN, Homologues of p-S1981,Ac-K3016-ATM
  DNA DSBs:p-MRN = complex of p-MRN, DNA double-strand break ends
  p-MRN = complex of Ghost homologue of p-S343-NBN, MRE11A, RAD50
Evidence (PubMed): 15064416, 10802669, 12773400, 12861053, 10766245
Follows, from another pathway: MRN activates ATM

Genes (6): MEC1, MRE11, RAD50, RAD53, SAS2, TEL1

These steps make up the pathway: Recruitment and ATM-mediated phosphorylation of repair and signaling proteins at DNA double strand breaks
Reactome R-SCE-5693565

Part of: DNA Double Strand Break Response

Evidence (PubMed): 22234877, 21293379, 11025670, 14695167, 22589545, 17525340, 12364621, 10866324, 16377563, 18483401, 14532133, 15201865, 19001859, 16651405, 11571274, 23333306, 20023648, 10550055, 19203578, 18001824, 22373579, 18006705, 18077395, 17553757, 9488723, 12949583, 19203579, 10802669, 19092802, 19234442, 18001825